Organism: Kroppenstedtia eburnea DSM 45196, genome GCF_013282215.1 (Bacilli); 3 of 18 orthologous groups of one pathway present.

- VirB4, Type IV secretion system ATPase VirB4 (COG3451): GXN75_RS00300 (WP_076523586.1, 878 aa)
- VirD4, Type IV secretion/DNA transfer system ATPase VirD4/TraG/TraD (COG3505): GXN75_RS00330 (WP_076523573.1, 832 aa)
- TraF, Type IV secretion/DNA transfer system protease TraF (COG4959): GXN75_RS00835 (WP_159439708.1, 153 aa), GXN75_RS03095 (WP_076526368.1, 154 aa)
Not found in this genome: VirB1 (COG6031), VirB2 (COG3838), VirB3 (COG3702), VirB5 (COG6032), VirB6 (COG3704), VirB7 (COG6033), VirB8 (COG3736), VirB9 (COG3504), VirB10 (COG2948), VirB11 (COG0630), VirD2 (COG3843), VirJ (COG3946), TrbD (COG5268), TrbF (COG3701), TrbL (COG3846)

Pathway or system: Type IV secretion system.
